A KEGG organism pathway
Organism: Pyrococcus sp. ST04 (Prokaryotes > Archaea > Methanobacteriota > Pyrococcus)
The steps and any description are KEGG's general ones. This genome's genes are matched to them by orthology.

## Reaction sequence 1 (genes listed for only part of it)
1. Glycine + Lipoylprotein <=> [Protein]-S8-aminomethyldihydrolipoyllysine + CO2 (R03425, EC 1.4.4.2). Catalysed by glycine cleavage system P protein (glycine dehydrogenase) subunit 1: Py04_0052; glycine cleavage system P protein (glycine dehydrogenase) subunit 2: Py04_0051.
2. [Protein]-S8-aminomethyldihydrolipoyllysine + Tetrahydrofolate <=> Dihydrolipoylprotein + 5,10-Methylenetetrahydrofolate + Ammonia (R04125, EC 2.1.2.10). Catalysed by glycine cleavage system T protein (aminomethyltransferase): Py04_0944.
3. Dihydrolipoylprotein <=> Lipoylprotein. Reaction R03815. No gene is listed for this step.
4. From the substrate of step 2: Glycine + Tetrahydrofolate => Ammonia + 5,10-Methylenetetrahydrofolate. Glycine + Tetrahydrofolate + NAD+ <=> 5,10-Methylenetetrahydrofolate + Ammonia + CO2 + NADH + H+ (R01221, EC 1.4.1.27). Catalysed by glycine cleavage system P protein (glycine dehydrogenase) subunit 1: Py04_0052; glycine cleavage system P protein (glycine dehydrogenase) subunit 2: Py04_0051; glycine cleavage system T protein (aminomethyltransferase): Py04_0944; glycine cleavage system H protein: Py04_1265.

## Further reactions
- [Glycine cleavage system H]-N6-octanoyl-L-lysine <=> Dihydrolipoylprotein (R12691). Catalysed by lipoyl synthase: Py04_1153; lipoyl synthase: Py04_0298.
- (R)-Lipoate => Lipoyl-AMP. ATP + (R)-Lipoate <=> Diphosphate + Lipoyl-AMP (R07770, EC 6.3.1.20). Catalysed by lipoate---protein ligase: Py04_1377.
- Octanoic acid => [Lipoyl-carrier protein E2]-N6-octanoyl-L-lysine. ATP + Octanoic acid + Lipoyl-carrier protein E2 <=> [Lipoyl-carrier protein E2]-N6-octanoyl-L-lysine + AMP + Diphosphate (R12429, EC 6.3.1.20). Catalysed by lipoate---protein ligase: Py04_1377.
- (R)-Lipoate => Lipoylprotein. ATP + (R)-Lipoate + Glycine cleavage system H <=> Lipoylprotein + AMP + Diphosphate (R12433, EC 6.3.1.20). Catalysed by lipoate---protein ligase: Py04_1377.
- Dihydrolipoate => Dihydrolipoyl-AMP. ATP + Dihydrolipoate <=> Dihydrolipoyl-AMP + Diphosphate (R12434). Catalysed by lipoate---protein ligase: Py04_1377.
- (R)-Lipoate => Enzyme N6-(lipoyl)lysine. ATP + (R)-Lipoate + Lipoyl-carrier protein E2 <=> Enzyme N6-(lipoyl)lysine + AMP + Diphosphate (R12449, EC 6.3.1.20). Catalysed by lipoate---protein ligase: Py04_1377.

Name of this pathway: Lipoic acid metabolism - Pyrococcus sp. ST04
KEGG pathway pys00785
Class: Metabolism > Metabolism of cofactors and vitamins

## Modules complete in this genome
- Pyruvate oxidation, pyruvate => acetyl-CoA (M00307)
